Carbohydrate-active enzymes of one genome, by CAZy family (locus or protein name [GenBank protein]).
Glycoside Hydrolases (GH) in 20 proteins; GlycosylTransferases (GT) in 30 proteins; Carbohydrate Esterases (CE) in 6 proteins; Carbohydrate-Binding Modules (CBM) in 3 proteins

GH3
  NAL12_05735 [XMA23115.1]
GH13
  NAL12_11630 (fragment) [XMA21876.1]
  NAL12_02660 (fragment) [XMA22561.1]
  NAL12_11625 (fragment) [XMA23342.1]
  NAL12_01245 [XMA22308.1]
  NAL12_00030 [XMA22082.1]
GH25
  NAL12_07315 [XMA21114.1]
GH32
  NAL12_00435 [XMA22158.1]
GH33
  NAL12_05910 [XMA23147.1]
  NAL12_01190 [XMA22299.1]
GH76
  NAL12_11925 [XMA23344.1]
GH77
  NAL12_11005 (MalQ) [XMA21764.1]
GHnc
  NAL12_03270 [XMA22669.1]
  NAL12_03360 [XMA22685.1]
  NAL12_06185 [XMA23197.1]
  NAL12_00790 [XMA22224.1]
  NAL12_10055 [XMA21591.1]
GT1
  NAL12_06350 (fragment) [XMA23227.1]
GT2
  NAL12_07110 [XMA21076.1]
  NAL12_01490 [XMA22350.1]
  NAL12_04510 [XMA22898.1]
  NAL12_06260 [XMA23212.1]
GT4
  NAL12_02600 [XMA22551.1]
  NAL12_04840 (fragment) [XMA22956.1]
  NAL12_00425 (GlgA) [XMA22156.1]
  NAL12_06615 [XMA20983.1]
  NAL12_04830 (fragment) [XMA22955.1]
  NAL12_09080 [XMA21416.1]
  NAL12_06505 [XMA20964.1]
  NAL12_10810 [XMA21732.1]
  NAL12_02410 (MshA) [XMA22515.1]
GT20
  NAL12_07930 [XMA21215.1]
GT28
  NAL12_03490 (MurG) [XMA22709.1]
GT35
  NAL12_11655 [XMA21881.1]
GT39
  NAL12_03045 [XMA22627.1]
GT51
  NAL12_08265 [XMA21278.1]
  NAL12_07260 [XMA21103.1]
GT53
  NAL12_07065 [XMA21067.1]
GT81
  NAL12_00455 [XMA22162.1]
GT85
  NAL12_07070 [XMA21068.1]
GT87
  NAL12_05165 [XMA23278.1]
  NAL12_11315 [XMA21819.1]
  NAL12_06235 [XMA23207.1]
GT89
  NAL12_06245 [XMA23209.1]
GT119
  NAL12_04635 [XMA22920.1]
  NAL12_03485 (FtsW) [XMA22708.1]
GTnc
  NAL12_10270 [XMA21633.1]
CE1
  NAL12_06240 [XMA23208.1]
  NAL12_06230 [XMA23206.1]
CE4
  NAL12_12025 [XMA21946.1]
CE9
  NAL12_01295 [XMA22318.1]
CE14
  NAL12_00735 (McA) [XMA22214.1]
  NAL12_00525 (MshB) [XMA22174.1]
CBM48+GH13
  NAL12_00860 (PulA) [XMA22236.1]
  NAL12_00035 (GlgB) [XMA22083.1]
  NAL12_03615 (GlgX) [XMA22733.1]

Together, these records describe Corynebacterium belfantii D55-INS-PERU.